Organism: Beutenbergia cavernae DSM 12333. Proteins placed by automatic annotation (unreviewed entries).

Sub-pathway: heme O from protoheme
Step 1 of 1: heme o synthase (EC 2.5.1.141). Genes: ctaB (Bcav_2160, C5C6K6)
  heme b + (2E,6E)-farnesyl diphosphate + H2O = Fe(II)-heme o + diphosphate [RHEA:28070]

Pathway: heme O biosynthesis (porphyrin-containing compound metabolism) in Beutenbergia cavernae DSM 12333.
